# Peroxisome - Acidaminococcus intestini
KEGG pathway ain04146
Organism: Acidaminococcus intestini (Prokaryotes > Bacteria > other Bacillota > Acidaminococcus)
Derived from the reference map by orthology, which does not show that the pathway is active here.
Class: Cellular Processes > Transport and catabolism

Genes:
  fadD (Acin_0217): long-chain fatty-acid CoA ligase [K01897; EC 6.2.1.3]
  nudC (Acin_1434): conserved hypothetical protein [K03426; EC 3.6.1.22]
  Acin_2087: isocitrate dehydrogenase [K00031; EC 1.1.1.42]
  hmgL (Acin_0032): hydroxymethylglutaryl-CoA lyase [K01640; EC 4.1.3.4]
  Acin_0441: conserved hypothetical protein
